Organism: Kluyveromyces lactis NRRL Y-1140. Proteins placed by automatic annotation (unreviewed entries).

Sub-pathway: isopentenyl diphosphate from (R)-mevalonate
Step 1 of 3: mevalonate kinase (EC 2.7.1.36). Genes: KLLA0_C07469g (Q6CU57)
  (R)-mevalonate + ATP = (R)-5-phosphomevalonate + ADP + H(+) [RHEA:17065]
Step 2 of 3: phosphomevalonate kinase (EC 2.7.4.2). Genes: KLLA0_C07084g (Q6CU75)
  (R)-5-phosphomevalonate + ATP = (R)-5-diphosphomevalonate + ADP [RHEA:16341]
Step 3 of 3: diphosphomevalonate decarboxylase (EC 4.1.1.33). Genes: KLLA0_F10285g (Q6CKJ1)
  (R)-5-diphosphomevalonate + ATP = isopentenyl diphosphate + ADP + CO2 + phosphate [RHEA:23732]

Pathway: isopentenyl diphosphate biosynthesis via mevalonate pathway (isoprenoid biosynthesis) in Kluyveromyces lactis NRRL Y-1140.
